Organism: Acinetobacter baumannii AB0057. Proteins placed by automatic annotation (unreviewed entries).

Sub-pathway: 2-hydroxy-3-oxobutyl phosphate from D-ribulose 5-phosphate
Step 1 of 1: 3,4-dihydroxy-2-butanone-4-phosphate synthase (EC 4.1.99.12). Genes: ribB (AB57_3838, A0A7U3Y9Z0), ribB (AB57_0876, A0A7U4DG28)
  D-ribulose 5-phosphate = (2S)-2-hydroxy-3-oxobutyl phosphate + formate + H(+) [RHEA:18457]

Sub-pathway: 5-amino-6-(D-ribitylamino)uracil from GTP
Step 2 of 4: diaminohydroxyphosphoribosylaminopyrimidine deaminase (EC 3.5.4.26); 5-amino-6-(5-phosphoribosylamino)uracil reductase (EC 1.1.1.193). Genes: AB57_0312 (A0A7U3Y418)
  2,5-diamino-6-hydroxy-4-(5-phosphoribosylamino)-pyrimidine + H2O + H(+) = 5-amino-6-(5-phospho-D-ribosylamino)uracil + NH4(+) [RHEA:21868]
  5-amino-6-(5-phospho-D-ribitylamino)uracil + NADP(+) = 5-amino-6-(5-phospho-D-ribosylamino)uracil + NADPH + H(+) [RHEA:17845]

Pathway: riboflavin biosynthesis (cofactor biosynthesis) in Acinetobacter baumannii AB0057.
